Organism: Kaistella flava (ex Peng et al. 2021). Proteins placed by automatic annotation (unreviewed entries).

Sub-pathway: 7,8-diaminononanoate from 8-amino-7-oxononanoate (SAM route)
Step 1 of 1: adenosylmethionine--8-amino-7-oxononanoate transaminase (EC 2.6.1.62). Genes: bioA (Q73A0000_04070, A0A7M2Y685)
  (8S)-8-amino-7-oxononanoate + S-adenosyl-L-methionine = S-adenosyl-4-methylsulfanyl-2-oxobutanoate + (7R,8S)-7,8-diammoniononanoate [RHEA:16861]

Sub-pathway: biotin from 7,8-diaminononanoate
Step 1 of 2: dethiobiotin synthase (EC 6.3.3.3). Genes: bioD (Q73A0000_04060, A0A7M2Y5S7)
  (7R,8S)-7,8-diammoniononanoate + CO2 + ATP = (4R,5S)-dethiobiotin + ADP + phosphate + 3 H(+) [RHEA:15805]
  (7R,8S)-8-amino-7-(carboxyamino)nonanoate + ATP = (4R,5S)-dethiobiotin + ADP + phosphate + H(+) [RHEA:63684]
Step 2 of 2: biotin synthase (EC 2.8.1.6). Genes: bioB (Q73A0000_04065, A0A7M2Y709)
  (4R,5S)-dethiobiotin + (sulfur carrier)-SH + 2 reduced [2Fe-2S]-[ferredoxin] + 2 S-adenosyl-L-methionine = (sulfur carrier)-H + biotin + 2 5'-deoxyadenosine + 2 L-methionine + 2 oxidized [2Fe-2S]-[ferredoxin] [RHEA:22060]

Pathway: biotin biosynthesis (cofactor biosynthesis) in Kaistella flava (ex Peng et al. 2021).
